Protein ubiquitination in Loxodonta africana

Class: Protein modification. Proteins placed by automatic annotation (unreviewed entries).

Member: small monomeric GTPase (EC 3.6.5.2). Genes: ENSLAFG00000012544.2 (G3T9L9), ENSLAFG00000016968.2 (G3THY8)
  GTP + H2O = GDP + phosphate + H(+) [RHEA:19669]
Member: non-specific serine/threonine protein kinase (EC 2.7.11.1). Genes: DCAF1 (G3T9V9)
  L-threonyl-[protein] + ATP = O-phospho-L-threonyl-[protein] + ADP + H(+) [RHEA:46608]
  L-seryl-[protein] + ATP = O-phospho-L-seryl-[protein] + ADP + H(+) [RHEA:17989]
Other members. Genes: ENSLAFG00000000413.3 (G3SLN9), ENSLAFG00000000419.4 (G3SLP3), UHRF2 (G3SM59), ENSLAFG00000001691.3 (G3SP22), ENSLAFG00000001713.3 (G3SP34), ASB6 (G3SQ99), ENSLAFG00000002375.4 (G3SQC6), ENSLAFG00000002476.3 (G3SQI8), ENSLAFG00000002644.3 (G3SQV9), ENSLAFG00000002645.2 (G3SQW0), ENSLAFG00000002761.2 (G3SR35), ENSLAFG00000002798.3 (G3SR62), ENSLAFG00000003082.3 (G3SRN9), ENSLAFG00000003167.2 (G3SRU0), CUL3 (G3SRV7), ENSLAFG00000003311.3 (G3SS50), ENSLAFG00000003315.3 (G3SS53), ENSLAFG00000003343.3 (G3SS69), CUL1 (G3SSB7), ENSLAFG00000003649.3 (G3SSU1), RNF138 (G3ST43), ENSLAFG00000004029.3 (G3STI3), ENSLAFG00000004146.3 (G3STQ6), HERC2 (G3STX9), ENSLAFG00000004466.3 (G3SUB2), ANAPC2 (G3SUH0), ENSLAFG00000004667.3 (G3SUP7), ASB11 (G3SUR6), ENSLAFG00000004938.4 (G3SV82), RNF166 (G3SVL3), HECTD1 (G3SWB8), ENSLAFG00000005519.4 (G3SWE8), ENSLAFG00000005623.3 (G3SWL0), ENSLAFG00000005663.4 (G3SWN7), ENSLAFG00000005852.3 (G3SX09), ENSLAFG00000006704.3 (G3SYN8), ENSLAFG00000006956.3 (G3SZ72), ASB4 (G3SZI3), ENSLAFG00000007171.3 (G3SZI9), ENSLAFG00000007625.3 (G3T0D0), ENSLAFG00000008021.4 (G3T114), MYCBP2 (G3T272), ENSLAFG00000008839.2 (G3T2M2), SOCS6 (G3T3I9), ENSLAFG00000009433.3 (G3T3Q8), ENSLAFG00000009543.3 (G3T3X6), DCAF13 (G3T4E1), ASB8 (G3T4T6), ENSLAFG00000010272.3 (G3T5A4), UBE4B (G3T5B5), RNF40 (G3T5G8), PELI1 (G3T5P0), MARCHF4 (G3T5U2), ENSLAFG00000010786.2 (G3T694), ASB7 (G3T6A6), ENSLAFG00000010849.2 (G3T6D8), RNF168 (G3T6E8), KLHL15 (G3T6R9), ENSLAFG00000011109.3 (G3T6W8), ENSLAFG00000011116.3 (G3T6W9), ENSLAFG00000011128.3 (G3T6X5), WSB2 (G3T760), ENSLAFG00000011305.3 (G3T792), RNF20 (G3T793), SOCS4 (G3T7M1), DDB1 (G3T7M9), ENSLAFG00000011603.4 (G3T7U0), ENSLAFG00000011976.3 (G3T8J4), ENSLAFG00000012009.4 (G3T8L0), ENSLAFG00000012088.4 (G3T8S2), ENSLAFG00000012139.3 (G3T8V2), ANAPC4 (G3T911), ENSLAFG00000012470.3 (G3T9G5), ENSLAFG00000012571.2 (G3T9N4), ENSLAFG00000012649.3 (G3T9T4), DCAF11 (G3TA46), ENSLAFG00000013208.2 (G3TAW2), WWP2 (G3TB66), FBXO31 (G3TC33), ENSLAFG00000014020.4 (G3TCF3), ENSLAFG00000014074.2 (G3TCJ2), ENSLAFG00000014301.3 (G3TCZ5), ENSLAFG00000014346.3 (G3TD27), CBLB (G3TDA3), ENSLAFG00000014495.3 (G3TDC5), ENSLAFG00000014665.3 (G3TDM8), ENSLAFG00000014785.4 (G3TDV7), ENSLAFG00000014848.2 (G3TDZ4), ENSLAFG00000014978.3 (G3TE97), ENSLAFG00000015024.3 (G3TEC0), CUL4B (G3TET2), SOCS7 (G3TEU4), ASB17 (G3TEY0), CUL2 (G3TEZ3), FBXO45 (G3TFS4), ENSLAFG00000015901.4 (G3TFY1), UBAC1 (G3TGL0), ENSLAFG00000016463.4 (G3TH24), ENSLAFG00000016642.3 (G3THE0), SKP1 (G3THP4), WSB1 (G3THX9), ENSLAFG00000017052.2 (G3TI41), ENSLAFG00000017413.4 (G3TIV4), CRBN (G3TJ89), SIAH1 (G3TJC6), TRIP12 (G3TJK8), ENSLAFG00000017907.3 (G3TJS6), ENSLAFG00000018284.3 (G3TKG9), MKRN1 (G3TKR0), KCTD11 (G3TLR3), RNF43 (G3TMI3), ANAPC16 (G3TNL9), RING1 (G3TNW2), ENSLAFG00000021771.2 (G3TP04), CBLC (G3TP62), DTX2 (G3TPY7), CISH (G3TQ34), FBXL5 (G3TQK2), ENSLAFG00000022356.2 (G3TQN3), ENSLAFG00000023013.2 (G3TQP1), ENSLAFG00000027558.1 (G3TRC8), ENSLAFG00000029636.1 (G3TSX6), ENSLAFG00000031490.1 (G3TU98), KCTD21 (G3TWQ3), ENSLAFG00000032565.1 (G3TYD8), SPSB2 (G3TZV2), CBLL1 (G3U078), ENSLAFG00000025559.1 (G3U2S4), ENSLAFG00000010569.2 (G3U347), ENSLAFG00000021357.2 (G3U3L1), SOCS3 (G3U788), ENSLAFG00000030041.1 (G3U8U7), LOC100669865 (G3U9C6), FBXO25 (G3U9R9), ENSLAFG00000017075.3 (G3UAE8), ENSLAFG00000028871.1 (G3UE53), ENSLAFG00000028630.1 (G3UGI0), ENSLAFG00000027540.1 (G3UGI5), SOCS5 (G3UH45), ENSLAFG00000029036.1 (G3UII0), KLHL25 (G3UIS8), ENSLAFG00000004961.2 (G3UJD1), SOCS2 (G3UJT6), ENSLAFG00000027611.1 (G3ULX5), RNF152 (G3UM22)
